A KEGG organism pathway
Organism: Halobacterium sp. DL1 (Prokaryotes > Archaea > Methanobacteriota > Halobacterium)
Genes are placed on KEGG's reference pathway by orthology. The organism may not use every step.

[Genes]
  HALDL1_16330: recombinase RecJ [K07462; EC 3.1.-.-]
  HALDL1_04080: replication protein A [K07466]

The pathway described above: Homologous recombination - Halobacterium sp. DL1
KEGG pathway hdl03440
Class: Genetic Information Processing > Replication and repair

Homologous recombination (HR) is essential for the accurate repair of DNA double-strand breaks (DSBs), potentially lethal lesions. HR takes place in the late S-G2 phase of the cell cycle and involves the generation of a single-stranded region of DNA, followed by strand invasion, formation of a Holliday junction, DNA synthesis using the intact strand as a template, branch migration and resolution. It is investigated that RecA/Rad51 family proteins play a central role. The breast cancer susceptibility protein Brca2 and the RecQ helicase BLM (Bloom syndrome mutated) are tumor suppressors that maintain genome integrity, at least in part, through HR.
